Tryptophan metabolism in Trichophyton verrucosum (strain HKI 0517)
Subsystem of Path2Models BMID000000141105, a genome-scale metabolic model of Trichophyton verrucosum (strain HKI 0517). It holds 27 reactions and 21 genes.
The model assigns no subsystems; reactions are grouped by the KEGG pathway of their KEGG reaction, so a group may be only a fragment of its pathway. Arrows are two-way because the pipeline did not curate directions.

- H2O + crotonoyl-CoA(4-) <-> (S)-3-hydroxybutanoyl-CoA(4-) in the intracellular. (S)-3-Hydroxybutanoyl-CoA hydro-lyase (EC 4.2.1.-, 4.2.1.116, 4.2.1.17, 4.2.1.55), encoded by TRV_06208.
- H(+) + NADH(2-) + acetoacetyl-CoA(4-) <-> (S)-3-hydroxybutanoyl-CoA(4-) + NAD(+) in the intracellular. (S)-3-Hydroxybutanoyl-CoA:NAD+ oxidoreductase (EC 1.1.1.157, 1.1.1.211, 1.1.1.35), encoded by TRV_00276.
- CoA + 2-oxoadipate(2-) + NAD(+) <-> NADH(2-) + CO(2) + glutaryl-CoA(5-) in the intracellular. 2-oxoadipate dehydrogenase complex (EC 1.2.1.52, 1.2.4.2, 1.8.1.4, 2.3.1.61), encoded by TRV_04661.
- H(+) + 5-hydroxy-L-kynurenine <-> CO(2) + 5-hydroxykynurenamine in the intracellular. 5-Hydroxykynurenamine decarboxy-lyase (EC 4.1.1.28), encoded by TRV_07554.
- H(+) + 5-hydroxy-L-tryptophan zwitterion <-> CO(2) + serotonin in the intracellular. 5-Hydroxy-L-tryptophan decarboxy-lyase (EC 4.1.1.28), encoded by TRV_07554.
- H(+) + L-tryptophan zwitterion <-> CO(2) + tryptaminium in the intracellular. L-Tryptophan decarboxy-lyase (EC 4.1.1.28), encoded by TRV_07554.
- Formyl-5-hydroxykynurenamine <-> serotonin + dioxygen in the intracellular. 5-hydroxytryptamine:oxygen 2,3-dioxygenase (indole-decyclizing) (EC 1.13.11.42, 1.13.11.52), encoded by TRV_00864 or TRV_01957 or TRV_04509.
- 2 H(+) + 2 hydrogen peroxide + 2 superoxide + Cinnavalininate <-> 2 3-hydroxyanthranilate + 4 dioxygen in the intracellular. R02670 (EC 1.11.1.21, 1.11.1.6), encoded by TRV_01859 or TRV_06204 or TRV_06979.
- H2O + 3-hydroxy-L-kynurenine zwitterion <-> H(+) + L-alanine zwitterion + 3-hydroxyanthranilate in the intracellular. 3-Hydroxy-L-kynurenine hydrolase (EC 3.7.1.3), encoded by TRV_04559.
- H(+) + N-formylanthranilate + L-alanine zwitterion <-> N-formyl-L-kynurenine zwitterion + H2O in the intracellular. Formylkynurenine hydrolase (EC 3.7.1.3), encoded by TRV_04559.
- dioxygen + L-tryptophan zwitterion <-> N-formyl-L-kynurenine zwitterion in the intracellular. L-tryptophan:oxygen 2,3-oxidoreductase (decyclizing) (EC 1.13.11.11, 1.13.11.52), encoded by TRV_00864 or TRV_01957 or TRV_04509.
- H2O + L-kynurenine zwitterion <-> H(+) + anthranilate + L-alanine zwitterion in the intracellular. L-Kynurenine hydrolase (EC 3.7.1.3), encoded by TRV_04559.
- pyruvate + L-tryptophan zwitterion <-> 3-(indol-3-yl)pyruvate + L-alanine zwitterion in the intracellular. RXN-10139.c (EC 2.6.1.-, 2.6.1.99), encoded by TRV_00012.
- 2-oxoglutarate + L-tryptophan zwitterion <-> 3-(indol-3-yl)pyruvate + L-glutamate in the intracellular. L-Tryptophan:2-oxoglutarate aminotransferase (EC 2.6.1.27), encoded by TRV_00012.
- 2-oxoglutarate + 5-hydroxy-L-tryptophan zwitterion <-> L-glutamate + 5-Hydroxyindolepyruvate in the intracellular. 5-Hydroxy-L-tryptophan:2-oxoglutarate aminotransferase (EC 2.6.1.27), encoded by TRV_00012.
- 2-oxoglutarate + 3-hydroxy-L-kynurenine zwitterion <-> 4-(2-amino-3-hydroxyphenyl)-2,4-dioxobutanoate + L-glutamate in the intracellular. 3-Hydroxy-L-kynurenine:2-oxoglutarate aminotransferase (EC 2.6.1.7), encoded by TRV_04968.
- 2-oxoglutarate + L-kynurenine zwitterion <-> 4-(2-aminophenyl)-2,4-dioxobutanoate + L-glutamate in the intracellular. L-Kynurenine:2-oxoglutarate aminotransferase (EC 2.6.1.7), encoded by TRV_04968.
- H2O + dioxygen + L-tryptophan zwitterion <-> NH4(+) + hydrogen peroxide + 3-(indol-3-yl)pyruvate in the intracellular. L-Tryptophan:oxygen oxidoreductase (deaminating) (EC 1.4.3.2), encoded by TRV_00012.
- H2O + indole-3-acetamide <-> NH4(+) + indole-3-acetate in the intracellular. Indole-3-acetamide amidohydrolase (EC 3.5.1.4), encoded by TRV_00601 or TRV_03912 or TRV_07406.
- H2O + indole-3-acetaldehyde + NAD(+) <-> 2 H(+) + NADH(2-) + indole-3-acetate in the intracellular. Indole-3-acetaldehyde:NAD+ oxidoreductase (EC 1.2.1.3), encoded by TRV_03424.
- 2 H(+) + NADH(2-) + (5-hydroxyindol-3-yl)acetate <-> (5-hydroxyindol-3-yl)acetaldehyde + H2O + NAD(+) in the intracellular. 5-Hydroxyindoleacetaldehyde:NAD+ oxidoreductase (EC 1.2.1.3), encoded by TRV_03424.
- H(+) + (5-hydroxyindol-3-yl)acetate + hydrogen peroxide <-> (5-hydroxyindol-3-yl)acetaldehyde + H2O + dioxygen in the intracellular. 5-hydroxyindoleacetaldehyde:oxygen oxidoreductase (EC 1.2.3.1), encoded by TRV_03424.
- melatonin + dioxygen <-> N1-acetyl-N2-formyl-5-methoxykynuramine in the intracellular. melatonin:oxygen 2,3-dioxygenase (indole-decyclizing) (EC 1.13.11.42, 1.13.11.52), encoded by TRV_00864 or TRV_01957 or TRV_04509.
- H2O + an oxidized flavoprotein + 6-hydroxymelatonin <-> melatonin + a reduced flavoprotein + dioxygen in the intracellular. substrate,reduced-flaboprotein:oxygen oxidoreductase (RH-hydroxylating or -epoxidizing) (EC 1.14.14.1), encoded by TRV_02270.
- dioxygen + 5-hydroxy-L-tryptophan zwitterion <-> 5-hydroxy-N-formylkynurenine in the intracellular. 5-hydroxy-L-tryptophan:oxygen 2,3-dioxygenase (indole-decyclizing) (EC 1.13.11.42, 1.13.11.52), encoded by TRV_00864 or TRV_01957 or TRV_04509.
- H2O + NADP(+) + 3-hydroxy-L-kynurenine zwitterion <-> H(+) + L-kynurenine zwitterion + dioxygen + NADPH in the intracellular. L-Kynurenine,NADPH:oxygen oxidoreductase (3-hydroxylating) (EC 1.14.13.9), encoded by TRV_01653.
- CoA + acetoacetyl-CoA(4-) <-> 2 acetyl-CoA(4-) in the intracellular. Acetyl-CoA:acetyl-CoA C-acetyltransferase (EC 2.3.1.16, 2.3.1.9), encoded by TRV_01072 or TRV_02543.

Genes: TRV_06208, TRV_01072, TRV_02543, TRV_01859, TRV_06204, TRV_06979, TRV_00864, TRV_01957, TRV_04509, TRV_00012, TRV_02270, TRV_07554, TRV_04661, TRV_04559, TRV_01653, TRV_04968, TRV_03424, TRV_00601, TRV_03912, TRV_07406, TRV_00276